# Protein translocation > nucleus > nucleocytoplasmic transport > cargo receptor activities > import karyopherin (IMPA)

Organism: Zostera marina
Source: MapMan bin assignment (PLAZA 5.0)

Genes assigned to this bin (3):
- Zosma01g33290
- Zosma03g13890
- Zosma03g19920

Identifier: 23.5.1.2.1
Parent bin: Protein translocation > nucleus > nucleocytoplasmic transport > cargo receptor activities
